Organism: Fervidobacterium gondwanense DSM 13020. Proteins placed by automatic annotation (unreviewed entries).

Sub-pathway: iminoaspartate from L-aspartate (dehydrogenase route)
Step 1 of 1: aspartate dehydrogenase (EC 1.4.1.21). Genes: nadX (SAMN02745226_01221, A0A1M7ST30)
  L-aspartate + NADP(+) + H2O = oxaloacetate + NH4(+) + NADPH + H(+) [RHEA:11784]
  L-aspartate + NAD(+) + H2O = oxaloacetate + NH4(+) + NADH + H(+) [RHEA:11788]

Sub-pathway: nicotinate D-ribonucleotide from nicotinate
Step 1 of 1: nicotinate phosphoribosyltransferase (EC 6.3.4.21). Genes: SAMN02745226_00890 (A0A1M7SI54)
  5-phospho-alpha-D-ribose 1-diphosphate + nicotinate + ATP + H2O = nicotinate beta-D-ribonucleotide + ADP + phosphate + diphosphate [RHEA:36163]

Sub-pathway: deamido-NAD(+) from nicotinate D-ribonucleotide
Step 1 of 1: nicotinate-nucleotide adenylyltransferase (EC 2.7.7.18). Genes: nadD (SAMN02745226_00474, A0A1M7S504)
  nicotinate beta-D-ribonucleotide + ATP + H(+) = deamido-NAD(+) + diphosphate [RHEA:22860]

Sub-pathway: NAD(+) from deamido-NAD(+) (L-Gln route)
Step 1 of 1: NAD(+) synthase (glutamine-hydrolyzing) (EC 6.3.5.1). Genes: nadE (SAMN02745226_01815, A0A1M7TBZ1)
  deamido-NAD(+) + L-glutamine + ATP + H2O = L-glutamate + AMP + diphosphate + NAD(+) + H(+) [RHEA:24384]

Sub-pathway: NAD(+) from deamido-NAD(+) (ammonia route)
Step 1 of 1: NAD(+) synthase (EC 6.3.1.5). Genes: nadE (SAMN02745226_01284, A0A1M7SVJ0)
  deamido-NAD(+) + NH4(+) + ATP = AMP + diphosphate + NAD(+) + H(+) [RHEA:21188]

Not placed at a step:
Other members. Genes: SAMN02745226_01220 (A0A1M7SSM0), SAMN02745226_01219 (A0A1M7SSZ7)

Pathway: NAD(+) biosynthesis (cofactor biosynthesis) in Fervidobacterium gondwanense DSM 13020.
